External stimuli response > virus > tobamovirus multiplication > replication host factor (TOM1)
Chenopodium quinoa, MapMan bin assignment (MapMan store resource 546)

Identifier: 26.11.2.1
Parent bin: External stimuli response > virus > tobamovirus multiplication

Genes assigned to this bin (8):
- aur62015739-ra
- aur62010139-ra
- aur62013132-ra
- aur62003528-ra
- aur62017842-ra
- aur62021976-ra
- aur62020471-ra
- aur62012680-ra
